L-lysine degradation via saccharopine pathway in Humisphaera borealis

Class: Amino-acid degradation. Proteins placed by automatic annotation (unreviewed entries).

Sub-pathway: glutaryl-CoA from L-lysine
Step 6 of 6: dihydrolipoyllysine-residue succinyltransferase (EC 2.3.1.61). Genes: odhB (IPV69_19670, A0A7M2WSG6)
  N(6)-[(R)-dihydrolipoyl]-L-lysyl-[protein] + succinyl-CoA = N(6)-[(R)-S(8)-succinyldihydrolipoyl]-L-lysyl-[protein] + CoA [RHEA:15213]
